A KEGG organism pathway
Organism: Alkaliphilus oremlandii (Prokaryotes > Bacteria > Clostridia > Alkaliphilus)
Genes are placed on KEGG's reference pathway by orthology. The organism may not use every step.

[Reaction sequence 1 (genes listed for only part of it)]
Step 1: D-Glyceraldehyde 3-phosphate + Pyruvate <=> 1-Deoxy-D-xylulose 5-phosphate. Pyruvate + D-Glyceraldehyde 3-phosphate <=> 1-Deoxy-D-xylulose 5-phosphate + CO2 (R05636, EC 2.2.1.7). Catalysed by 1-deoxy-D-xylulose-5-phosphate synthase: Clos_1607.
Step 2: 1-Deoxy-D-xylulose 5-phosphate => 2-C-Methyl-D-erythritol 4-phosphate. 2-C-Methyl-D-erythritol 4-phosphate + NADP+ <=> 1-Deoxy-D-xylulose 5-phosphate + NADPH + H+ (R05688, EC 1.1.1.267). Catalysed by 1-deoxy-D-xylulose-5-phosphate reductoisomerase: Clos_1519.
Step 3: 2-C-Methyl-D-erythritol 4-phosphate => 4-(Cytidine 5'-diphospho)-2-C-methyl-D-erythritol. 2-C-Methyl-D-erythritol 4-phosphate + CTP <=> 4-(Cytidine 5'-diphospho)-2-C-methyl-D-erythritol + Diphosphate (R05633, EC 2.7.7.60). Catalysed by 2-C-methyl-D-erythritol 4-phosphate cytidylyltransferase: Clos_0463.
Step 4: 4-(Cytidine 5'-diphospho)-2-C-methyl-D-erythritol => 2-Phospho-4-(cytidine 5'-diphospho)-2-C-methyl-D-erythritol. 4-(Cytidine 5'-diphospho)-2-C-methyl-D-erythritol + ATP <=> 2-Phospho-4-(cytidine 5'-diphospho)-2-C-methyl-D-erythritol + ADP (R05634, EC 2.7.1.148). Catalysed by 4-diphosphocytidyl-2-C-methyl-D-erythritol kinase: Clos_0285.
Step 5: 2-Phospho-4-(cytidine 5'-diphospho)-2-C-methyl-D-erythritol => 2-C-Methyl-D-erythritol 2,4-cyclodiphosphate. 2-Phospho-4-(cytidine 5'-diphospho)-2-C-methyl-D-erythritol <=> 2-C-Methyl-D-erythritol 2,4-cyclodiphosphate + CMP (R05637, EC 4.6.1.12). Catalysed by 2-C-methyl-D-erythritol 2,4-cyclodiphosphate synthase: Clos_0464.
Step 6: 2-C-Methyl-D-erythritol 2,4-cyclodiphosphate => 1-Hydroxy-2-methyl-2-butenyl 4-diphosphate. 2-C-Methyl-D-erythritol 2,4-cyclodiphosphate + 2 Reduced ferredoxin <=> 1-Hydroxy-2-methyl-2-butenyl 4-diphosphate + H2O + 2 Oxidized ferredoxin (R08689, EC 1.17.7.1). Catalysed by (E)-4-hydroxy-3-methylbut-2-enyl-diphosphate synthase: Clos_1521. Alternatively: 1-Hydroxy-2-methyl-2-butenyl 4-diphosphate + H2O + Oxidized flavodoxin <=> 2-C-Methyl-D-erythritol 2,4-cyclodiphosphate + Reduced flavodoxin (R10859, EC 1.17.7.3). Catalysed by (E)-4-hydroxy-3-methylbut-2-enyl-diphosphate synthase: Clos_1521.
Step 7: 1-Hydroxy-2-methyl-2-butenyl 4-diphosphate => Isopentenyl diphosphate. 1-Hydroxy-2-methyl-2-butenyl 4-diphosphate + 2 Reduced ferredoxin + 2 H+ <=> Isopentenyl diphosphate + 2 Oxidized ferredoxin + H2O (R05884, EC 1.17.7.4). Catalysed by 4-hydroxy-3-methylbut-2-en-1-yl diphosphate reductase: Clos_1562.
Step 8: Isopentenyl diphosphate <=> Dimethylallyl diphosphate. Reaction R01123. No gene is listed for this step.

[Reaction sequence 2]
Step 1: Dimethylallyl diphosphate + Isopentenyl diphosphate => Geranyl diphosphate. Dimethylallyl diphosphate + Isopentenyl diphosphate <=> Diphosphate + Geranyl diphosphate (R01658, EC 2.5.1.1). Catalysed by geranylgeranyl diphosphate synthase, type II: Clos_1609.
Step 2: Geranyl diphosphate + Isopentenyl diphosphate => trans,trans-Farnesyl diphosphate. Geranyl diphosphate + Isopentenyl diphosphate <=> Diphosphate + trans,trans-Farnesyl diphosphate (R02003, EC 2.5.1.10). Catalysed by geranylgeranyl diphosphate synthase, type II: Clos_1609.
Step 3: trans,trans-Farnesyl diphosphate + Isopentenyl diphosphate => Geranylgeranyl diphosphate. trans,trans-Farnesyl diphosphate + Isopentenyl diphosphate <=> Diphosphate + Geranylgeranyl diphosphate (R02061, EC 2.5.1.29). Catalysed by geranylgeranyl diphosphate synthase, type II: Clos_1609.

[Further reactions]
* Acetyl-CoA <=> Acetoacetyl-CoA. 2 Acetyl-CoA <=> CoA + Acetoacetyl-CoA (R00238, EC 2.3.1.9). Catalysed by acetyl-CoA C-acetyltransferase: Clos_0258, Clos_0084, Clos_2444.
* trans-Anhydromevalonate 5-phosphate => Isopentenyl phosphate. trans-Anhydromevalonate 5-phosphate <=> Isopentenyl phosphate + CO2 (R12895, EC 4.1.1.126). Catalysed by flavin prenyltransferase: Clos_0364.
* 1-Hydroxy-2-methyl-2-butenyl 4-diphosphate => Dimethylallyl diphosphate. Dimethylallyl diphosphate + 2 Oxidized ferredoxin + H2O <=> 1-Hydroxy-2-methyl-2-butenyl 4-diphosphate + 2 Reduced ferredoxin + 2 H+ (R08210, EC 1.17.7.4). Catalysed by 4-hydroxy-3-methylbut-2-en-1-yl diphosphate reductase: Clos_1562.
* trans,trans-Farnesyl diphosphate => di-trans,poly-cis-Undecaprenyl diphosphate. trans,trans-Farnesyl diphosphate + 8 Isopentenyl diphosphate <=> di-trans,poly-cis-Undecaprenyl diphosphate + 8 Diphosphate (R06447, EC 2.5.1.31). Catalysed by undecaprenyl diphosphate synthase: Clos_1517, Clos_2680.

[Compounds on the reference map, across all species]
Pyruvate; Acetyl-CoA; D-Glyceraldehyde 3-phosphate; Isopentenyl diphosphate; Dimethylallyl diphosphate; Acetoacetyl-CoA; Geranyl diphosphate; Geranylgeranyl diphosphate; (S)-3-Hydroxy-3-methylglutaryl-CoA; (R)-Mevalonate; trans,trans-Farnesyl diphosphate; (R)-5-Phosphomevalonate; (2E,6E)-Farnesol; (R)-5-Diphosphomevalonate; all-trans-Hexaprenyl diphosphate; cis-1,4-Polyisoprene; 2-trans,6-trans-Farnesal; all-trans-Nonaprenyl diphosphate; all-trans-Octaprenyl diphosphate; all-trans-Heptaprenyl diphosphate; Protein C-terminal S-farnesyl-L-cysteine; di-trans,poly-cis-Undecaprenyl diphosphate; Protein C-terminal S-farnesyl-L-cysteine methyl ester; Phytyl diphosphate; ditrans,polycis-Polyprenyl diphosphate; Polyprenol; 2-C-Methyl-D-erythritol 4-phosphate; 4-(Cytidine 5'-diphospho)-2-C-methyl-D-erythritol; 2-Phospho-4-(cytidine 5'-diphospho)-2-C-methyl-D-erythritol; 1-Deoxy-D-xylulose 5-phosphate; 2-C-Methyl-D-erythritol 2,4-cyclodiphosphate; 1-Hydroxy-2-methyl-2-butenyl 4-diphosphate; Isoprene; 2-cis,6-trans-Farnesyl diphosphate; all-trans-Decaprenyl diphosphate; trans,octacis-Decaprenyl diphosphate; Farnesylcysteine; 2-cis,6-cis-Farnesyl diphosphate; tritrans,heptacis-Undecaprenyl diphosphate; trans,polycis-Polyprenyl diphosphate; S-Farnesyl protein; trans,trans-Farnesyl phosphate; Isopentenyl phosphate; (R)-Mevalonate 3-phosphate; (R)-Mevalonate 3,5-bisphosphate; trans-Anhydromevalonate 5-phosphate

This pathway is Terpenoid backbone biosynthesis - Alkaliphilus oremlandii.
KEGG pathway aoe00900
Class: Metabolism > Metabolism of terpenoids and polyketides

Terpenoids, also known as isoprenoids, are a large class of natural products consisting of isoprene (C5) units. There are two biosynthetic pathways, the mevalonate pathway and the non-mevalonate pathway or the MEP/DOXP pathway, for the terpenoid building blocks: isopentenyl diphosphate (IPP) and dimethylallyl diphosphate (DMAPP). The action of prenyltransferases then generates higher-order building blocks: geranyl diphosphate (GPP), farsenyl diphosphate (FPP), and geranylgeranyl diphosphate (GGPP), which are the precursors of monoterpenoids (C10), sesquiterpenoids (C15), and diterpenoids (C20), respectively. Condensation of these building blocks gives rise to the precursors of sterols (C30) and carotenoids (C40). The MEP/DOXP pathway is absent in higher animals and fungi, but in green plants the MEP/DOXP and mevalonate pathways co-exist in separate cellular compartments. The MEP/DOXP pathway, operating in the plastids, is responsible for the formation of essential oil monoterpenes and linalyl acetate, some sesquiterpenes, diterpenes, and carotenoids and phytol. The mevalonate pathway, operating in the cytosol, gives rise to triterpenes, sterols, and most sesquiterpenes.

[Related pathways]
* Glycolysis / Gluconeogenesis; Ubiquinone and other terpenoid-quinone biosynthesis; Cysteine and methionine metabolism
